EMBL GEMs Legionella birminghamensis CDC 1407 AL 14: Sterol Biosynthesis
Organism: Legionella birminghamensis CDC 1407 AL 14
3 reactions and 1 gene.
The model file names no subsystems; reactions are grouped by the subsystem or pathway that their identifiers have in BiGG, VMH, KEGG or MetaCyc, so a group may be only a fragment of its pathway.

- GTP + R Mevalonate => GDP + H+ + R 5 Phosphomevalonate in the cytosol. Mevalonate kinase  gtp (EC 2.7.1.36), no gene assigned.
- ATP + R 5 Phosphomevalonate => ADP + R 5 Diphosphomevalonate in the cytosol. Phosphomevalonate kinase (EC 2.7.4.2), no gene assigned.
- ATP + R 5 Diphosphomevalonate => ADP + CO2 + Isopentenyl diphosphate + Phosphate in the cytosol. Diphosphomevalonate decarboxylase (EC 4.1.1.33), encoded by WP_058522221.1.